Riboflavin biosynthesis in Collybiopsis confluens

Class: Cofactor biosynthesis. Proteins placed by automatic annotation (unreviewed entries).

Sub-pathway: 2-hydroxy-3-oxobutyl phosphate from D-ribulose 5-phosphate
Step 1 of 1: 3,4-dihydroxy-2-butanone-4-phosphate synthase (EC 4.1.99.12). Genes: D9757_014000 (A0A8H5M869)
  D-ribulose 5-phosphate = (2S)-2-hydroxy-3-oxobutyl phosphate + formate + H(+) [RHEA:18457]

Sub-pathway: riboflavin from 2-hydroxy-3-oxobutyl phosphate and 5-amino-6-(D-ribitylamino)uracil
Step 1 of 2: 6,7-dimethyl-8-ribityllumazine synthase (EC 2.5.1.78). Genes: D9757_012425 (A0A8H5FUG6)
  (2S)-2-hydroxy-3-oxobutyl phosphate + 5-amino-6-(D-ribitylamino)uracil = 6,7-dimethyl-8-(1-D-ribityl)lumazine + phosphate + 2 H2O + H(+) [RHEA:26152]
